Oceanobacillus_SEED_model (itsamit/GCM): Arginine and proline metabolism
Organism: Oceanobacillus sp. 143
25 reactions and 50 genes.
The model file names no subsystems; reactions are grouped by the subsystem or pathway that their identifiers have in BiGG, VMH, KEGG or MetaCyc, so a group may be only a fragment of its pathway.

reaction | equation | compartment | EC | gene rule | PMID
Creatinine iminohydrolase | H2O + H+ + Creatinine <-> NH3 + N-Methylhydantoin | cytosol_0 | 3.5.4.1, 3.5.4.21 | fig|6666666.1000604.peg.1581 or fig|6666666.1000604.peg.1582 or fig|6666666.1000604.peg.513 | -
1-Pyrroline-4-hydroxy-2-carboxylate aminohydrolase (decyclizing) | NH3 + 2,5-Dioxopentanoate -> H2O + H+ + 1-Pyrroline-4-hydroxy-2-carboxylate | cytosol_0 | 3.5.4.22 | fig|6666666.1000604.peg.512 | -
gamma-glutamyl-gamma aminobutyric acid dehydrogenase | H2O + NADP + gamma-glutamyl-gamma-butyraldehyde -> NADPH + 2 H+ + gamma-Glutamyl-GABA | cytosol_0 | 1.2.1.- | fig|6666666.1000604.peg.3021 | -
4-Guanidinobutanamide amidohydrolase | H2O + 4-Guanidinobutanamide -> NH3 + 4-Guanidinobutanoate | cytosol_0 | 3.5.1.4 | fig|6666666.1000604.peg.5264 | -
4-Guanidinobutanoate amidinohydrolase | H2O + 4-Guanidinobutanoate <-> Urea + GABA | cytosol_0 | 3.5.3.7 | fig|6666666.1000604.peg.6366 or fig|6666666.1000604.peg.6365 | -
L Arginine 4 aminobutanoate amidinotransferase | L-Arginine + GABA <-> Ornithine + 4-Guanidinobutanoate | cytosol_0 | 2.1.4.1 | fig|6666666.1000604.peg.5816 or fig|6666666.1000604.peg.409 or fig|6666666.1000604.peg.410 | -
N2-Acetyl-L-ornithine:L-glutamate N-acetyltransferase | L-Glutamate + N-Acetylornithine <-> Ornithine + N-Acetyl-L-glutamate | cytosol_0 | 2.3.1.35 | fig|6666666.1000604.peg.2130 or fig|6666666.1000604.peg.2131 | -
L ornithine carboxy lyase putrescine forming | Ornithine + H+ -> CO2 + Putrescine | cytosol_0 | 4.1.1.17 | fig|6666666.1000604.peg.3465 or fig|6666666.1000604.peg.3464 | -
N2-Acetyl-L-ornithine amidohydrolase | H2O + N-Acetylornithine <-> Acetate + Ornithine | cytosol_0 | 3.5.1.14, 3.5.1.16 | fig|6666666.1000604.peg.1619 or fig|6666666.1000604.peg.1618 or fig|6666666.1000604.peg.1620 | -
L-Ornithine:2-oxo-acid aminotransferase | 2-Oxoglutarate + Ornithine <-> L-Glutamate + L-Glutamate5-semialdehyde | cytosol_0 | 2.6.1.13 | fig|6666666.1000604.peg.2327 | -
ATP:L-glutamate 5-phosphotransferase | ATP + L-Glutamate <-> ADP + L-Glutamyl | cytosol_0 | 2.7.2.11 | fig|6666666.1000604.peg.2058 or fig|6666666.1000604.peg.2060 or fig|6666666.1000604.peg.2059 | -
L glutamate 5 semialdehyde NADP plus 5 oxidoreductase phosphorylating | NADPH + H+ + L-Glutamyl -> NADP + Phosphate + L-Glutamate5-semialdehyde | cytosol_0 | 1.2.1.41 | fig|6666666.1000604.peg.2062 or fig|6666666.1000604.peg.2061 | -
L-glutamate 5-semialdehyde dehydratase (spontaneous) | L-Glutamate5-semialdehyde -> H2O + H+ + 1-Pyrroline-5-carboxylate | cytosol_0 | - | unknown gene | -
L-Proline:NADP+ 5-oxidoreductase | NADP + L-Proline <-> NADPH + 2 H+ + 1-Pyrroline-5-carboxylate | cytosol_0 | 1.5.1.2 | fig|6666666.1000604.peg.2557 or fig|6666666.1000604.peg.20 | -
L-Proline:NAD+ 5-oxidoreductase | NAD + L-Proline <-> NADH + 2 H+ + 1-Pyrroline-5-carboxylate | cytosol_0 | 1.5.1.2 | fig|6666666.1000604.peg.20 or fig|6666666.1000604.peg.2557 | -
L-Glutamate 5-semialdehyde:NAD+ oxidoreductase | H2O + NAD + L-Glutamate5-semialdehyde -> NADH + L-Glutamate + 2 H+ | cytosol_0 | 1.2.1.88, 1.5.1.12 | fig|6666666.1000604.peg.4178 | -
Acetyl-CoA:L-glutamate N-acetyltransferase | Acetyl-CoA + L-Glutamate -> CoA + H+ + N-Acetyl-L-glutamate | cytosol_0 | 2.3.1.1 | fig|6666666.1000604.peg.2130 or fig|6666666.1000604.peg.2131 | -
Carbamoyl-phosphate:L-ornithine carbamoyltransferase | Ornithine + Carbamoylphosphate -> Phosphate + H+ + Citrulline | cytosol_0 | 2.1.3.3 | fig|6666666.1000604.peg.656 | -
carbamoyl-phosphate:N2-acetyl-L-ornithine carbamoyltransferase | Carbamoylphosphate + N-Acetylornithine -> Phosphate + H+ + N-Acetyl-L-citrulline | cytosol_0 | 2.1.3.9 | fig|6666666.1000604.peg.406 or fig|6666666.1000604.peg.404 or fig|6666666.1000604.peg.407 or fig|6666666.1000604.peg.405 or fig|6666666.1000604.peg.5597 or fig|6666666.1000604.peg.5596 or fig|6666666.1000604.peg.5586 or fig|6666666.1000604.peg.5588 or fig|6666666.1000604.peg.5587 | -
4-Aminobutyraldehyde:NAD+ oxidoreductase | H2O + NADP + 4-Aminobutanal -> NADPH + 2 H+ + GABA | cytosol_0 | 1.2.1.3 | fig|6666666.1000604.peg.3501 or fig|6666666.1000604.peg.1906 or fig|6666666.1000604.peg.1435 or fig|6666666.1000604.peg.3500 or fig|6666666.1000604.peg.464 | -
L-Proline,2-oxoglutarate:oxygen oxidoreductase (4-hydroxylating) | O2 + 2-Oxoglutarate + L-Proline -> CO2 + Succinate + trans-4-Hydroxy-L-proline | cytosol_0 | 1.14.11.2, 1.14.11.57 | fig|6666666.1000604.peg.5115 or fig|6666666.1000604.peg.5114 | -
4-aminobutanal:NAD+ 1-oxidoreductase | H2O + NAD + 4-Aminobutanal -> NADH + 2 H+ + GABA | cytosol_0 | 1.2.1.-, 1.2.1.19, 1.2.1.3 | fig|6666666.1000604.peg.1906 or fig|6666666.1000604.peg.3501 or fig|6666666.1000604.peg.464 or fig|6666666.1000604.peg.1435 or fig|6666666.1000604.peg.3500 or fig|6666666.1000604.peg.3021 | -
rxn05126 | H2O + NAD + gamma-glutamyl-gamma-butyraldehyde -> NADH + 2 H+ + gamma-Glutamyl-GABA | cytosol_0 | 1.2.1.- | fig|6666666.1000604.peg.3021 | -
N acetyl L glutamate 5 semialdehyde NADP plus 5 oxidoreductase phosphrylating | NADPH + H+ + n-acetylglutamyl-phosphate -> NADP + Phosphate + 2-Acetamido-5-oxopentanoate | cytosol_0 | 1.2.1.38 | fig|6666666.1000604.peg.2129 or fig|6666666.1000604.peg.2128 | -
Urea-1-carboxylate amidohydrolase | H2O + 3 H+ + Allophanate -> 2 CO2 + 2 NH3 | cytosol_0 | 3.5.1.54 | (fig|6666666.1000604.peg.5235 or fig|6666666.1000604.peg.5047) and (fig|6666666.1000604.peg.5045 or fig|6666666.1000604.peg.5233) | -